# Riboflavin metabolism - Colias croceus (clouded yellow)
KEGG pathway ccrc00740
Organism: Colias croceus (clouded yellow) (Eukaryotes > Animals > Insects > Lepidoptera)
Projected from a reference pathway through KEGG orthologs, so not all of it need apply to this organism.
Class: Metabolism > Metabolism of cofactors and vitamins

Reactions
Riboflavin => FMN. ATP + Riboflavin <=> ADP + FMN (R00549, EC 2.7.1.26). Catalysed by riboflavin kinase: Rfk (123700628).
FMN => Riboflavin. FMN + H2O <=> Riboflavin + Orthophosphate (R00548, EC 3.1.3.2). Catalysed by low molecular weight phosphotyrosine protein phosphatase: 123694070; lysosomal acid phosphatase: 123703078, 123705086.
Riboflavin => Reduced riboflavin. Reduced riboflavin + NADP+ <=> Riboflavin + NADPH + H+ (R05707, EC 1.5.1.30). Catalysed by biliverdin reductase / flavin reductase: 123699980.
FAD => FADH2. FAD + NADPH + H+ <=> FADH2 + NADP+ (R09520, EC 1.5.1.30). Catalysed by biliverdin reductase / flavin reductase: 123699980.
